# Arginine and proline metabolism - Streptomyces griseus
KEGG pathway sgr00330
Organism: Streptomyces griseus (Prokaryotes > Bacteria > Actinomycetota > Streptomyces)
Derived from the reference map by orthology, which does not show that the pathway is active here.
Class: Metabolism > Amino acid metabolism

## Proline metabolism (module M00972, complete in this genome)
1) L-Ornithine <=> L-Glutamate 5-semialdehyde. L-Ornithine + 2-Oxoglutarate <=> L-Glutamate 5-semialdehyde + L-Glutamate (R00667, EC 2.6.1.13). Catalysed by ornithine--oxo-acid transaminase: SGR_2703, SGR_959.
2) L-Glutamate 5-semialdehyde <=> (S)-1-Pyrroline-5-carboxylate. L-Glutamate 5-semialdehyde <=> (S)-1-Pyrroline-5-carboxylate + H2O (R03314). Non-enzymatic.
3) (S)-1-Pyrroline-5-carboxylate <=> L-Proline. L-Proline + NAD+ <=> (S)-1-Pyrroline-5-carboxylate + NADH + H+ (R01248, EC 1.5.1.2). Catalysed by pyrroline-5-carboxylate reductase: SGR_4141. Alternatively: L-Proline + NADP+ <=> (S)-1-Pyrroline-5-carboxylate + NADPH + H+ (R01251, EC 1.5.1.2). Catalysed by pyrroline-5-carboxylate reductase: SGR_4141.
4) L-Proline => (S)-1-Pyrroline-5-carboxylate. L-Proline + Quinone <=> (S)-1-Pyrroline-5-carboxylate + Hydroquinone (R01253, EC 1.5.5.2). Catalysed by proline dehydrogenase: SGR_1989.

## Proline biosynthesis, glutamate => proline (module M00015, complete in this genome)
1) L-Glutamate => L-Glutamyl 5-phosphate. ATP + L-Glutamate <=> ADP + L-Glutamyl 5-phosphate (R00239, EC 2.7.2.11). Catalysed by glutamate 5-kinase: SGR_4960.
2) L-Glutamyl 5-phosphate => L-Glutamate 5-semialdehyde. L-Glutamate 5-semialdehyde + Orthophosphate + NADP+ <=> L-Glutamyl 5-phosphate + NADPH + H+ (R03313, EC 1.2.1.41). Catalysed by glutamate-5-semialdehyde dehydrogenase: SGR_4962.
3) L-Glutamate 5-semialdehyde <=> (S)-1-Pyrroline-5-carboxylate. L-Glutamate 5-semialdehyde <=> (S)-1-Pyrroline-5-carboxylate + H2O (R03314). Non-enzymatic.
4) (S)-1-Pyrroline-5-carboxylate <=> L-Proline. Reaction R01251 (SGR_4141), as in step 3 of module M00972.

## Polyamine biosynthesis, arginine => ornithine => putrescine (module M00134, partly present)
1) L-Arginine => L-Ornithine. L-Arginine + H2O <=> L-Ornithine + Urea (R00551, EC 3.5.3.1). Catalysed by arginase: SGR_1149. Alternatively: L-Arginine + 2 H2O <=> L-Ornithine + CO2 + 2 Ammonia (R13308, EC 3.5.3.27). Catalysed by arginine dihydrolase: SGR_5233, SGR_672.
2) L-Ornithine => Putrescine. Reaction R00670. No gene is listed for this step.

## Further reactions
  S-Adenosylmethioninamine + Putrescine => Spermidine. S-Adenosylmethioninamine + Putrescine <=> 5'-Methylthioadenosine + Spermidine (R01920, EC 2.5.1.16). Catalysed by spermidine synthase: SGR_3422.
  N4-Acetylaminobutanal => 4-Acetamidobutanoate. N4-Acetylaminobutanal + NAD+ + H2O <=> 4-Acetamidobutanoate + NADH + H+ (R05050, EC 1.2.1.3). Catalysed by aldehyde dehydrogenase (NAD+): SGR_2630, SGR_4071, SGR_5177, SGR_5794, SGR_6067.
  L-Glutamate 5-semialdehyde => L-Glutamate. L-Glutamate 5-semialdehyde + NADP+ + H2O <=> L-Glutamate + NADPH + H+ (R13148, EC 1.2.1.88). Catalysed by 1-pyrroline-5-carboxylate dehydrogenase: SGR_1988.
  4-Guanidinobutanamide => 4-Guanidinobutanoate. 4-Guanidinobutanamide + H2O <=> 4-Guanidinobutanoate + Ammonia (R03180, EC 3.5.1.4). Catalysed by amidase: SGR_1226, SGR_2517.
  Agmatine => N-Carbamoylputrescine. Agmatine + H2O <=> N-Carbamoylputrescine + Ammonia (R01416, EC 3.5.3.12). Catalysed by agmatine deiminase: SGR_1099, SGR_1981.
  N-Carbamoylputrescine => Putrescine. N-Carbamoylputrescine + H2O <=> Putrescine + CO2 + Ammonia (R01152, EC 3.5.1.53). Catalysed by N-carbamoylputrescine amidase: SGR_3488.
  4-Aminobutyraldehyde => 4-Aminobutanoate. 4-Aminobutyraldehyde + NADP+ + H2O <=> 4-Aminobutanoate + NADPH + H+ (R01986, EC 1.2.1.3). Catalysed by aldehyde dehydrogenase (NAD+): SGR_2630, SGR_4071, SGR_5177, SGR_5794, SGR_6067.
  4-Aminobutyraldehyde => 4-Aminobutanoate. 4-Aminobutyraldehyde + NAD+ + H2O <=> 4-Aminobutanoate + NADH + H+ (R02549, EC 1.2.1.3). Catalysed by aldehyde dehydrogenase (NAD+): SGR_2630, SGR_4071, SGR_5177, SGR_5794, SGR_6067.
  Putrescine => N-Acetylputrescine. Acetyl-CoA + Putrescine <=> CoA + N-Acetylputrescine (R01154, EC 2.3.1.57). Catalysed by diamine N-acetyltransferase: SGR_4326.
  Creatinine => N-Methylhydantoin. Creatinine + H2O <=> N-Methylhydantoin + Ammonia (R02922, EC 3.5.4.21). Catalysed by cytosine/creatinine deaminase: SGR_2885.
  L-Glutamate 5-semialdehyde => L-Glutamate. L-Glutamate 5-semialdehyde + NAD+ + H2O <=> L-Glutamate + NADH + H+ (R00245, EC 1.2.1.88). Catalysed by 1-pyrroline-5-carboxylate dehydrogenase: SGR_1988.
  (S)-1-Pyrroline-5-carboxylate => L-Glutamate. (S)-1-Pyrroline-5-carboxylate + NAD+ + 2 H2O <=> L-Glutamate + NADH + H+ (R00707, EC 1.2.1.88). Catalysed by 1-pyrroline-5-carboxylate dehydrogenase: SGR_1988.
  L-1-Pyrroline-3-hydroxy-5-carboxylate => Hydroxyproline. Hydroxyproline + NAD+ <=> L-1-Pyrroline-3-hydroxy-5-carboxylate + NADH + H+ (R03291, EC 1.5.1.2). Catalysed by pyrroline-5-carboxylate reductase: SGR_4141.
  L-1-Pyrroline-3-hydroxy-5-carboxylate => Hydroxyproline. Hydroxyproline + NADP+ <=> L-1-Pyrroline-3-hydroxy-5-carboxylate + NADPH + H+ (R03293, EC 1.5.1.2). Catalysed by pyrroline-5-carboxylate reductase: SGR_4141.
  L-4-Hydroxyglutamate semialdehyde => L-erythro-4-Hydroxyglutamate. L-erythro-4-Hydroxyglutamate + NADH + H+ <=> L-4-Hydroxyglutamate semialdehyde + NAD+ + H2O (R05051, EC 1.2.1.88). Catalysed by 1-pyrroline-5-carboxylate dehydrogenase: SGR_1988.
  L-erythro-4-Hydroxyglutamate => (4R)-4-Hydroxy-2-oxoglutarate. L-erythro-4-Hydroxyglutamate + 2-Oxoglutarate <=> (4R)-4-Hydroxy-2-oxoglutarate + L-Glutamate (R05052, EC 2.6.1.1). Catalysed by aspartate aminotransferase: SGR_2877, SGR_3484.
  L-1-Pyrroline-3-hydroxy-5-carboxylate => L-erythro-4-Hydroxyglutamate. L-1-Pyrroline-3-hydroxy-5-carboxylate + NAD+ + 2 H2O <=> L-erythro-4-Hydroxyglutamate + NADH + H+ (R04444, EC 1.2.1.88). Catalysed by 1-pyrroline-5-carboxylate dehydrogenase: SGR_1988.
  L-1-Pyrroline-3-hydroxy-5-carboxylate => L-erythro-4-Hydroxyglutamate. L-1-Pyrroline-3-hydroxy-5-carboxylate + NADP+ + 2 H2O <=> L-erythro-4-Hydroxyglutamate + NADPH + H+ (R04445, EC 1.2.1.88). Catalysed by 1-pyrroline-5-carboxylate dehydrogenase: SGR_1988.
  L-Proline <=> D-Proline (R01255, EC 5.1.1.4). Catalysed by proline racemase: SGR_1624, SGR_1625.
  D-Proline => 1-Pyrroline-2-carboxylate. D-Proline + Oxygen <=> 1-Pyrroline-2-carboxylate + Hydrogen peroxide (R02894, EC 1.4.3.3). Catalysed by D-amino-acid oxidase: SGR_986.
  Peptide => L-Proline. Peptide + H2O <=> L-Proline + Peptide (R00135, EC 3.4.11.5). Catalysed by proline iminopeptidase: SGR_3154.

## Other genes on the map
  SGR_4788: putative agmatinase [K25365; EC 3.5.3.7, 3.5.3.10]

## Modules complete in this genome
  Proline biosynthesis, glutamate => proline (M00015)
  Proline degradation, proline => glutamate (M00970)
  Proline metabolism (M00972)
